Ubiquinone biosynthesis in Drosophila ananassae

Class: Cofactor biosynthesis. Proteins placed by automatic annotation (unreviewed entries).

Member: 2-methoxy-6-polyprenyl-1,4-benzoquinol methylase (EC 2.1.1.201). Genes: Dana\GF20959 (GF20959, B3MRP4)
  a 2-methoxy-6-(all-trans-polyprenyl)benzene-1,4-diol + S-adenosyl-L-methionine = a 5-methoxy-2-methyl-3-(all-trans-polyprenyl)benzene-1,4-diol + S-adenosyl-L-homocysteine + H(+) [RHEA:28286]
Member: 3-demethylubiquinol 3-O-methyltransferase (EC 2.1.1.64); polyprenyldihydroxybenzoate methyltransferase (EC 2.1.1.114). Genes: Dana\GF19699 (GF19699, B3MN78)
  a 3-demethylubiquinol + S-adenosyl-L-methionine = a ubiquinol + S-adenosyl-L-homocysteine + H(+) [RHEA:44380]
  a 3-demethylubiquinone + S-adenosyl-L-methionine = a ubiquinone + S-adenosyl-L-homocysteine [RHEA:81215]
  a 3,4-dihydroxy-5-(all-trans-polyprenyl)benzoate + S-adenosyl-L-methionine = a 4-hydroxy-3-methoxy-5-(all-trans-polyprenyl)benzoate + S-adenosyl-L-homocysteine + H(+) [RHEA:44452]
Member: 4-hydroxybenzoate polyprenyltransferase (EC 2.5.1.39). Genes: Dana\GF16669 (GF16669, B3M0D9)
  an all-trans-polyprenyl diphosphate + 4-hydroxybenzoate = a 4-hydroxy-3-(all-trans-polyprenyl)benzoate + diphosphate [RHEA:44504]
  all-trans-decaprenyl diphosphate + 4-hydroxybenzoate = 4-hydroxy-3-(all-trans-decaprenyl)benzoate + diphosphate [RHEA:44564]
  all-trans-nonaprenyl diphosphate + 4-hydroxybenzoate = 4-hydroxy-3-(all-trans-nonaprenyl)benzoate + diphosphate [RHEA:17709]
Member: 4-hydroxy-3-methoxy-5-polyprenylbenzoate decarboxylase (EC 4.1.1.130). Genes: Dana\GF24309 (GF24309, A0A0P9C3F2)
  a 4-hydroxy-3-methoxy-5-(all-trans-polyprenyl)benzoate + H(+) = a 2-methoxy-6-(all-trans-polyprenyl)phenol + CO2 [RHEA:81179]
Member: 4-hydroxy-3-polyprenylbenzoate 5-hydroxylase (EC 1.14.15.45); 2-methoxy-6-polyprenylphenol 4-hydroxylase (EC 1.14.15.46). Genes: Dana\GF14750 (GF14750, B3MMZ2)
  a 4-hydroxy-3-(all-trans-polyprenyl)benzoate + 2 reduced [2Fe-2S]-[ferredoxin] + O2 + 2 H(+) = a 3,4-dihydroxy-5-(all-trans-polyprenyl)benzoate + 2 oxidized [2Fe-2S]-[ferredoxin] + H2O [RHEA:81195]
  a 2-methoxy-6-(all-trans-polyprenyl)phenol + 2 reduced [2Fe-2S]-[ferredoxin] + O2 + 2 H(+) = a 2-methoxy-6-(all-trans-polyprenyl)benzene-1,4-diol + 2 oxidized [2Fe-2S]-[ferredoxin] + H2O [RHEA:81183]
Other members. Genes: Dana\GF13196 (GF13196, B3MHT3)
